# Purine metabolism - Gloeothece citriformis
KEGG pathway cyc00230
Organism: Gloeothece citriformis (Prokaryotes > Bacteria > Cyanobacteriota > Gloeothece)
The steps and any description are KEGG's general ones. This genome's genes are matched to them by orthology.
Class: Metabolism > Nucleotide metabolism

De novo purine biosynthesis, PRPP + glutamine => IMP (module M00048, complete in this genome)
1) 5-Phospho-alpha-D-ribose 1-diphosphate + L-Glutamine => 5-Phosphoribosylamine. 5-Phosphoribosylamine + Diphosphate + L-Glutamate <=> L-Glutamine + 5-Phospho-alpha-D-ribose 1-diphosphate + H2O (R01072, EC 2.4.2.14). Catalysed by amidophosphoribosyltransferase: PCC7424_4318.
2) 5-Phosphoribosylamine => 5'-Phosphoribosylglycinamide. ATP + 5-Phosphoribosylamine + Glycine <=> ADP + Orthophosphate + 5'-Phosphoribosylglycinamide (R04144, EC 6.3.4.13). Catalysed by phosphoribosylamine---glycine ligase: PCC7424_1983.
3) 5'-Phosphoribosylglycinamide => 5'-Phosphoribosyl-N-formylglycinamide. 10-Formyltetrahydrofolate + 5'-Phosphoribosylglycinamide <=> Tetrahydrofolate + 5'-Phosphoribosyl-N-formylglycinamide (R04325, EC 2.1.2.2). Catalysed by phosphoribosylglycinamide formyltransferase 1: PCC7424_0478.
4) 5'-Phosphoribosyl-N-formylglycinamide => 2-(Formamido)-N1-(5'-phosphoribosyl)acetamidine. ATP + 5'-Phosphoribosyl-N-formylglycinamide + L-Glutamine + H2O <=> ADP + Orthophosphate + 2-(Formamido)-N1-(5'-phosphoribosyl)acetamidine + L-Glutamate (R04463, EC 6.3.5.3). Catalysed by phosphoribosylformylglycinamidine synthase subunit PurS: PCC7424_2249; phosphoribosylformylglycinamidine synthase subunit PurQ / glutaminase: PCC7424_2250; phosphoribosylformylglycinamidine synthase subunit PurL: PCC7424_4321.
5) 2-(Formamido)-N1-(5'-phosphoribosyl)acetamidine => Aminoimidazole ribotide. ATP + 2-(Formamido)-N1-(5'-phosphoribosyl)acetamidine <=> ADP + Orthophosphate + Aminoimidazole ribotide (R04208, EC 6.3.3.1). Catalysed by phosphoribosylformylglycinamidine cyclo-ligase: PCC7424_5338.
6) Aminoimidazole ribotide => 5-Carboxyamino-1-(5-phospho-D-ribosyl)imidazole. ATP + Aminoimidazole ribotide + HCO3- <=> ADP + Orthophosphate + 5-Carboxyamino-1-(5-phospho-D-ribosyl)imidazole (R07404, EC 6.3.4.18). Catalysed by 5-(carboxyamino)imidazole ribonucleotide synthase: PCC7424_1116.
7) 5-Carboxyamino-1-(5-phospho-D-ribosyl)imidazole <=> 1-(5-Phospho-D-ribosyl)-5-amino-4-imidazolecarboxylate (R07405, EC 5.4.99.18). Catalysed by 5-(carboxyamino)imidazole ribonucleotide mutase: PCC7424_2900.
8) 1-(5-Phospho-D-ribosyl)-5-amino-4-imidazolecarboxylate <=> 1-(5'-Phosphoribosyl)-5-amino-4-(N-succinocarboxamide)-imidazole. ATP + 1-(5-Phospho-D-ribosyl)-5-amino-4-imidazolecarboxylate + L-Aspartate <=> ADP + Orthophosphate + 1-(5'-Phosphoribosyl)-5-amino-4-(N-succinocarboxamide)-imidazole (R04591, EC 6.3.2.6). Catalysed by phosphoribosylaminoimidazole-succinocarboxamide synthase: PCC7424_2609.
9) 1-(5'-Phosphoribosyl)-5-amino-4-(N-succinocarboxamide)-imidazole <=> 1-(5'-Phosphoribosyl)-5-amino-4-imidazolecarboxamide. 1-(5'-Phosphoribosyl)-5-amino-4-(N-succinocarboxamide)-imidazole <=> Fumarate + 1-(5'-Phosphoribosyl)-5-amino-4-imidazolecarboxamide (R04559, EC 4.3.2.2). Catalysed by adenylosuccinate lyase: PCC7424_3743.
10) 1-(5'-Phosphoribosyl)-5-amino-4-imidazolecarboxamide => 1-(5'-Phosphoribosyl)-5-formamido-4-imidazolecarboxamide. 10-Formyltetrahydrofolate + 1-(5'-Phosphoribosyl)-5-amino-4-imidazolecarboxamide <=> Tetrahydrofolate + 1-(5'-Phosphoribosyl)-5-formamido-4-imidazolecarboxamide (R04560, EC 2.1.2.3). Catalysed by phosphoribosylaminoimidazolecarboxamide formyltransferase / IMP cyclohydrolase: PCC7424_3609.
11) 1-(5'-Phosphoribosyl)-5-formamido-4-imidazolecarboxamide <=> IMP. IMP + H2O <=> 1-(5'-Phosphoribosyl)-5-formamido-4-imidazolecarboxamide (R01127, EC 3.5.4.10). Catalysed by phosphoribosylaminoimidazolecarboxamide formyltransferase / IMP cyclohydrolase: PCC7424_3609.

Guanine ribonucleotide biosynthesis, IMP => GDP,GTP (module M00050, complete in this genome)
1) IMP => Xanthosine 5'-phosphate. IMP + NAD+ + H2O <=> Xanthosine 5'-phosphate + NADH + H+ (R01130, EC 1.1.1.205). Catalysed by IMP dehydrogenase: PCC7424_1873.
2) Xanthosine 5'-phosphate => GMP. ATP + Xanthosine 5'-phosphate + Ammonia <=> AMP + Diphosphate + GMP (R01230, EC 6.3.5.2). Catalysed by GMP synthase (glutamine-hydrolysing): PCC7424_2584, PCC7424_2880. Alternatively: ATP + Xanthosine 5'-phosphate + L-Glutamine + H2O <=> AMP + Diphosphate + GMP + L-Glutamate (R01231, EC 6.3.5.2). Catalysed by GMP synthase (glutamine-hydrolysing): PCC7424_2584, PCC7424_2880.
3) GMP <=> GDP. ATP + GMP <=> ADP + GDP (R00332, EC 2.7.4.8). Catalysed by guanylate kinase: PCC7424_3426.
4) GDP <=> GTP. ATP + GDP <=> ADP + GTP (R00330, EC 2.7.4.6). Catalysed by nucleoside-diphosphate kinase: PCC7424_2870.

Adenine ribonucleotide biosynthesis, IMP => ADP,ATP (module M00049, complete in this genome)
1) IMP => N6-(1,2-Dicarboxyethyl)-AMP. GTP + IMP + L-Aspartate <=> GDP + Orthophosphate + N6-(1,2-Dicarboxyethyl)-AMP (R01135, EC 6.3.4.4). Catalysed by adenylosuccinate synthase: PCC7424_4740.
2) N6-(1,2-Dicarboxyethyl)-AMP => AMP. N6-(1,2-Dicarboxyethyl)-AMP <=> Fumarate + AMP (R01083, EC 4.3.2.2). Catalysed by adenylosuccinate lyase: PCC7424_3743.
3) AMP <=> ADP. ATP + AMP <=> 2 ADP (R00127, EC 2.7.4.3). Catalysed by adenylate kinase: PCC7424_3722.
4) ADP <=> ATP. ATP + NDP <=> ADP + Nucleoside triphosphate (R00331, EC 2.7.4.6). Catalysed by nucleoside-diphosphate kinase: PCC7424_2870.

Deoxyribonucleotide biosynthesis, ADP/GDP/CDP/UDP => dATP/dGTP/dCTP/dUTP (module M00053, complete in this genome)
1) ADP => dADP. dADP + Thioredoxin disulfide + H2O <=> Thioredoxin + ADP (R02017, EC 1.17.4.1). Catalysed by ribonucleoside-diphosphate reductase alpha chain: PCC7424_5337; ribonucleoside-diphosphate reductase beta chain: PCC7424_5334.
2) dADP <=> dATP. ATP + dADP <=> ADP + dATP (R01137, EC 2.7.4.6). Catalysed by nucleoside-diphosphate kinase: PCC7424_2870.
3) New starting compound: GDP => dGDP. dGDP + Thioredoxin disulfide + H2O <=> GDP + Thioredoxin (R02019, EC 1.17.4.1). Catalysed by ribonucleoside-diphosphate reductase alpha chain: PCC7424_5337; ribonucleoside-diphosphate reductase beta chain: PCC7424_5334.
4) dGDP <=> dGTP. ATP + dGDP <=> ADP + dGTP (R01857, EC 2.7.4.6). Catalysed by nucleoside-diphosphate kinase: PCC7424_2870.
5) New starting compound: CDP => dCDP. dCDP + Thioredoxin disulfide + H2O <=> Thioredoxin + CDP (R02024, EC 1.17.4.1). Catalysed by ribonucleoside-diphosphate reductase alpha chain: PCC7424_5337; ribonucleoside-diphosphate reductase beta chain: PCC7424_5334.
6) dCDP => dCTP. ATP + dCDP <=> ADP + dCTP (R02326, EC 2.7.4.6). Catalysed by nucleoside-diphosphate kinase: PCC7424_2870.
7) New starting compound: UDP => dUDP. dUDP + Thioredoxin disulfide + H2O <=> Thioredoxin + UDP (R02018, EC 1.17.4.1). Catalysed by ribonucleoside-diphosphate reductase alpha chain: PCC7424_5337; ribonucleoside-diphosphate reductase beta chain: PCC7424_5334.
8) dUDP => dUTP. ATP + dUDP <=> ADP + dUTP (R02331, EC 2.7.4.6). Catalysed by nucleoside-diphosphate kinase: PCC7424_2870.

Adenine ribonucleotide degradation, AMP => Urate (module M00958, partly present)
1) AMP => IMP. Reaction R00181. No gene is listed for this step.
2) IMP => Inosine. IMP + H2O <=> Inosine + Orthophosphate (R01126, EC 3.1.3.5). Catalysed by 5'/3'-nucleotidase: PCC7424_1917, PCC7424_3028.
3) From the substrate of step 1: AMP => Adenosine. AMP + H2O <=> Adenosine + Orthophosphate (R00183, EC 3.1.3.5). Catalysed by 5'/3'-nucleotidase: PCC7424_1917, PCC7424_3028.
4) Adenosine => Inosine. Adenosine + H2O <=> Inosine + Ammonia (R01560, EC 3.5.4.4). Catalysed by adenosine deaminase: PCC7424_3819; purine-nucleoside/S-methyl-5'-thioadenosine phosphorylase / adenosine deaminase: PCC7424_4846.
5) Inosine <=> Hypoxanthine. Inosine + Orthophosphate <=> Hypoxanthine + alpha-D-Ribose 1-phosphate (R01863, EC 2.4.2.1). Catalysed by purine-nucleoside/S-methyl-5'-thioadenosine phosphorylase / adenosine deaminase: PCC7424_4846.
6) Hypoxanthine => Xanthine. Reaction R01768 or R01769. No gene is listed for this step.
7) Xanthine => Urate. Reaction R02103 or R02107. No gene is listed for this step.

Guanine ribonucleotide degradation, GMP => Urate (module M00959, partly present)
1) GMP => Guanosine. GMP + H2O <=> Guanosine + Orthophosphate (R01227, EC 3.1.3.5). Catalysed by 5'/3'-nucleotidase: PCC7424_1917, PCC7424_3028.
2) Guanosine <=> Guanine. Guanosine + Orthophosphate <=> Guanine + alpha-D-Ribose 1-phosphate (R02147, EC 2.4.2.1). Catalysed by purine-nucleoside/S-methyl-5'-thioadenosine phosphorylase / adenosine deaminase: PCC7424_4846.
3) Guanine => Xanthine. Guanine + H2O <=> Xanthine + Ammonia (R01676, EC 3.5.4.3). Catalysed by guanine deaminase: PCC7424_5071.
4) Xanthine => Urate. Reaction R02103 or R02107. No gene is listed for this step.

Further reactions
- D-Ribose 5-phosphate => 5-Phospho-alpha-D-ribose 1-diphosphate. ATP + D-Ribose 5-phosphate <=> AMP + 5-Phospho-alpha-D-ribose 1-diphosphate (R01049, EC 2.7.6.1). Catalysed by ribose-phosphate pyrophosphokinase: PCC7424_4690.
- 1-(5'-Phosphoribosyl)-5-amino-4-imidazolecarboxamide <=> 5-Amino-4-imidazolecarboxyamide. 1-(5'-Phosphoribosyl)-5-amino-4-imidazolecarboxamide + Diphosphate <=> 5-Amino-4-imidazolecarboxyamide + 5-Phospho-alpha-D-ribose 1-diphosphate (R04378, EC 2.4.2.7). Catalysed by adenine phosphoribosyltransferase: PCC7424_2613.
- dAMP <=> dADP. ATP + dAMP <=> ADP + dADP (R01547, EC 2.7.4.3). Catalysed by adenylate kinase: PCC7424_3722.
- dAMP <=> Deoxyadenosine. dAMP + H2O <=> Deoxyadenosine + Orthophosphate (R02088, EC 3.1.3.5). Catalysed by 5'/3'-nucleotidase: PCC7424_1917, PCC7424_3028.
- Deoxyadenosine => Deoxyinosine. Deoxyadenosine + H2O <=> Deoxyinosine + Ammonia (R02556, EC 3.5.4.4). Catalysed by adenosine deaminase: PCC7424_3819.
- AMP <=> Adenine. AMP + Diphosphate <=> Adenine + 5-Phospho-alpha-D-ribose 1-diphosphate (R00190, EC 2.4.2.7). Catalysed by adenine phosphoribosyltransferase: PCC7424_2613.
- Adenosine <=> Adenine. Adenosine + Orthophosphate <=> Adenine + alpha-D-Ribose 1-phosphate (R01561, EC 2.4.2.1). Catalysed by purine-nucleoside/S-methyl-5'-thioadenosine phosphorylase / adenosine deaminase: PCC7424_4846.
- Xanthosine 5'-phosphate => Xanthosine. Xanthosine 5'-phosphate + H2O <=> Xanthosine + Orthophosphate (R02719, EC 3.1.3.5). Catalysed by 5'/3'-nucleotidase: PCC7424_1917, PCC7424_3028.
- Urea => HCO3- + Ammonia. Urea + 2 H2O <=> HCO3- + 2 Ammonia (R13420, EC 3.5.1.5). Catalysed by urease subunit alpha: PCC7424_4417; urease subunit beta: PCC7424_4412; urease subunit gamma: PCC7424_4411.
- ADP => P1,P4-Bis(5'-adenosyl)tetraphosphate. ADP + ATP <=> Orthophosphate + P1,P4-Bis(5'-adenosyl)tetraphosphate (R00126, EC 2.7.7.53). Catalysed by sulfate adenylyltransferase (ADP) / ATP adenylyltransferase: PCC7424_1672.
- ATP => 3',5'-Cyclic AMP. ATP <=> 3',5'-Cyclic AMP + Diphosphate (R00089, EC 4.6.1.1). Catalysed by adenylate cyclase: PCC7424_1406, PCC7424_1758, PCC7424_4189, PCC7424_5004, PCC7424_5483, PCC7424_5806.
- dGTP => dGMP. dGTP + H2O <=> dGMP + Diphosphate (R01855, EC 3.6.1.-). Catalysed by XTP/dITP diphosphohydrolase: PCC7424_0358.
- dGMP <=> Deoxyguanosine. dGMP + H2O <=> Deoxyguanosine + Orthophosphate (R01968, EC 3.1.3.5). Catalysed by 5'/3'-nucleotidase: PCC7424_1917, PCC7424_3028.
- dGMP <=> dGDP. ATP + dGMP <=> ADP + dGDP (R02090, EC 2.7.4.8). Catalysed by guanylate kinase: PCC7424_3426.
- N6-Succino-2-amino-2'-deoxyadenylate => dZMP. N6-Succino-2-amino-2'-deoxyadenylate <=> dZMP + Fumarate (R12851, EC 4.3.2.2). Catalysed by adenylosuccinate lyase: PCC7424_3743.
- dZMP => dZDP. dZMP + ATP <=> dZDP + ADP (R12852, EC 2.7.4.8). Catalysed by guanylate kinase: PCC7424_3426.
- dZDP => dZTP. dZDP + ATP <=> dZTP + ADP (R12853, EC 2.7.4.6). Catalysed by nucleoside-diphosphate kinase: PCC7424_2870.
- GTP => Guanosine 3'-diphosphate 5'-triphosphate. ATP + GTP <=> AMP + Guanosine 3'-diphosphate 5'-triphosphate (R00429, EC 2.7.6.5). Catalysed by GTP diphosphokinase / guanosine-3',5'-bis(diphosphate) 3'-diphosphatase: PCC7424_4829.
- Guanosine 3'-diphosphate 5'-triphosphate <=> Guanosine 3',5'-bis(diphosphate). Guanosine 3'-diphosphate 5'-triphosphate + H2O <=> Guanosine 3',5'-bis(diphosphate) + Orthophosphate (R03409, EC 3.6.1.11, 3.6.1.40). Catalysed by exopolyphosphatase / guanosine-5'-triphosphate,3'-diphosphate pyrophosphatase: PCC7424_1160.
- Guanosine 3',5'-bis(diphosphate) <=> GDP. Guanosine 3',5'-bis(diphosphate) + H2O <=> GDP + Diphosphate (R00336, EC 3.1.7.2). Catalysed by GTP diphosphokinase / guanosine-3',5'-bis(diphosphate) 3'-diphosphatase: PCC7424_4829.
- GTP => 3',5'-Cyclic GMP. GTP <=> 3',5'-Cyclic GMP + Diphosphate (R00434, EC 4.6.1.1). Catalysed by adenylate cyclase: PCC7424_1406, PCC7424_1758, PCC7424_4189, PCC7424_5004, PCC7424_5483, PCC7424_5806.
- IDP <=> ITP. ATP + IDP <=> ADP + ITP (R00722, EC 2.7.4.6). Catalysed by nucleoside-diphosphate kinase: PCC7424_2870.
- ITP => IMP. ITP + H2O <=> IMP + Diphosphate (R00720, EC 3.6.1.66). Catalysed by XTP/dITP diphosphohydrolase: PCC7424_0358.
- ADP-ribose => D-Ribose 5-phosphate. ADP-ribose + H2O <=> AMP + D-Ribose 5-phosphate (R01054, EC 3.6.1.13, 3.6.1.-). Catalysed by ADP-ribose diphosphatase: PCC7424_0076, PCC7424_3586.
- alpha-D-Ribose 1-phosphate <=> D-Ribose 5-phosphate (R01057, EC 5.4.2.2). Catalysed by phosphoglucomutase: PCC7424_4132.
- XTP => Xanthosine 5'-phosphate. XTP + H2O <=> Xanthosine 5'-phosphate + Diphosphate (R02720, EC 3.6.1.66). Catalysed by XTP/dITP diphosphohydrolase: PCC7424_0358.
- dIDP <=> dITP. ATP + dIDP <=> ADP + dITP (R03530, EC 2.7.4.6). Catalysed by nucleoside-diphosphate kinase: PCC7424_2870.
- dITP => 2'-Deoxyinosine 5'-phosphate. dITP + H2O <=> 2'-Deoxyinosine 5'-phosphate + Diphosphate (R03531, EC 3.6.1.66). Catalysed by XTP/dITP diphosphohydrolase: PCC7424_0358.
- 3'-AMP => Adenosine. 3'-AMP + H2O <=> Adenosine + Orthophosphate (R01562, EC 3.1.3.6). Catalysed by 5'/3'-nucleotidase: PCC7424_1917, PCC7424_3028.
- Guanosine 3'-phosphate => Guanosine. Guanosine 3'-phosphate + H2O <=> Guanosine + Orthophosphate (R02148, EC 3.1.3.6). Catalysed by 5'/3'-nucleotidase: PCC7424_1917, PCC7424_3028.
- Sulfate => Adenylyl sulfate. ATP + Sulfate <=> Diphosphate + Adenylyl sulfate (R00529, EC 2.7.7.4). Catalysed by sulfate adenylyltransferase: PCC7424_0758.
- Adenylyl sulfate => 3'-Phosphoadenylyl sulfate. ATP + Adenylyl sulfate <=> ADP + 3'-Phosphoadenylyl sulfate (R00509, EC 2.7.1.25). Catalysed by adenylylsulfate kinase: PCC7424_2826.
- Adenylyl sulfate => P1,P4-Bis(5'-adenosyl)tetraphosphate. Adenylyl sulfate + ATP <=> Sulfate + P1,P4-Bis(5'-adenosyl)tetraphosphate (R01618, EC 2.7.7.53). Catalysed by sulfate adenylyltransferase (ADP) / ATP adenylyltransferase: PCC7424_1672.

Modules complete in this genome
- De novo purine biosynthesis, PRPP + glutamine => IMP (M00048)
- Adenine ribonucleotide biosynthesis, IMP => ADP,ATP (M00049)
- Guanine ribonucleotide biosynthesis, IMP => GDP,GTP (M00050)
- Deoxyribonucleotide biosynthesis, ADP/GDP/CDP/UDP => dATP/dGTP/dCTP/dUTP (M00053)
- PRPP biosynthesis, ribose-5P => PRPP (M00005)
